A KEGG organism pathway
Organism: Culex pipiens pallens (northern house mosquito) (Eukaryotes > Animals > Insects > Diptera)
Genes are placed on KEGG's reference pathway by orthology. The organism may not use every step.

Reaction sequence 1:
1) Oxaloacetate + Acetyl-CoA <=> Citrate. Citrate + CoA <=> Acetyl-CoA + H2O + Oxaloacetate (R00351, EC 2.3.3.1). Catalysed by citrate synthase: 120424434, 120428134.
2) Citrate <=> Isocitrate. Citrate <=> cis-Aconitate + H2O (R01325, EC 4.2.1.3). Catalysed by aconitate hydratase: 120428395, 120419834. Then: Isocitrate <=> cis-Aconitate + H2O (R01900, EC 4.2.1.3). Catalysed by aconitate hydratase: 120428395, 120419834. Alternatively: Citrate <=> Isocitrate (R01324, EC 4.2.1.3). Catalysed by aconitate hydratase: 120428395, 120419834.
3) Isocitrate => 2-Oxoglutarate. Isocitrate + NADP+ <=> Oxalosuccinate + NADPH + H+ (R01899, EC 1.1.1.42). Catalysed by isocitrate dehydrogenase: Idh (120424385), 120427450. Then: Oxalosuccinate <=> 2-Oxoglutarate + CO2 (R00268, EC 1.1.1.42). Catalysed by isocitrate dehydrogenase: Idh, 120427450. Alternatively: Isocitrate + NADP+ <=> 2-Oxoglutarate + CO2 + NADPH + H+ (R00267, EC 1.1.1.42). Catalysed by isocitrate dehydrogenase: Idh, 120427450. Alternatively: Isocitrate + NAD+ <=> 2-Oxoglutarate + CO2 + NADH + H+ (R00709, EC 1.1.1.41). Catalysed by isocitrate dehydrogenase (NAD+): Idh3g (120426075), 120418281, Idh3b (120413522), 120422742.

Reaction sequence 2:
1) Pyruvate + Thiamin diphosphate => 2-(alpha-Hydroxyethyl)thiamine diphosphate. Pyruvate + Thiamin diphosphate <=> 2-(alpha-Hydroxyethyl)thiamine diphosphate + CO2 (R00014, EC 1.2.4.1). Catalysed by pyruvate dehydrogenase E1 component subunit alpha: 120424465, 120428308; pyruvate dehydrogenase E1 component subunit beta: Pdhb (120426912).
2) 2-(alpha-Hydroxyethyl)thiamine diphosphate + Enzyme N6-(lipoyl)lysine <=> [Dihydrolipoyllysine-residue acetyltransferase] S-acetyldihydrolipoyllysine + Thiamin diphosphate (R03270, EC 1.2.4.1). Catalysed by pyruvate dehydrogenase E1 component subunit alpha: 120424465, 120428308; pyruvate dehydrogenase E1 component subunit beta: Pdhb.
3) [Dihydrolipoyllysine-residue acetyltransferase] S-acetyldihydrolipoyllysine <=> Acetyl-CoA + Enzyme N6-(dihydrolipoyl)lysine. Acetyl-CoA + Enzyme N6-(dihydrolipoyl)lysine <=> CoA + [Dihydrolipoyllysine-residue acetyltransferase] S-acetyldihydrolipoyllysine (R02569, EC 2.3.1.12). Catalysed by pyruvate dehydrogenase E2 component (dihydrolipoyllysine-residue acetyltransferase): muc (120413135).
* Alternative to steps 1-3: Pyruvate => Acetyl-CoA. Pyruvate + CoA + NAD+ <=> Acetyl-CoA + CO2 + NADH + H+ (R00209, EC 1.2.1.104). Catalysed by pyruvate dehydrogenase E1 component subunit alpha: 120424465, 120428308; pyruvate dehydrogenase E1 component subunit beta: Pdhb; dihydrolipoyl dehydrogenase: 120416989; pyruvate dehydrogenase E2 component (dihydrolipoyllysine-residue acetyltransferase): muc.
4) Enzyme N6-(dihydrolipoyl)lysine <=> Enzyme N6-(lipoyl)lysine. Enzyme N6-(dihydrolipoyl)lysine + NAD+ <=> Enzyme N6-(lipoyl)lysine + NADH + H+ (R07618, EC 1.8.1.4). Catalysed by dihydrolipoyl dehydrogenase: 120416989.

Reaction sequence 3:
1) Acetyl-CoA + Oxaloacetate <=> Citrate. Reaction R00351 (120424434, 120428134), as in step 1 of reaction sequence 1.
2) Citrate <=> Isocitrate. Reaction R01325 (120428395, 120419834), as in step 2 of reaction sequence 1. Then: Reaction R01900 (120428395, 120419834), as in step 2 of reaction sequence 1. Alternatively: Reaction R01324 (120428395, 120419834), as in step 2 of reaction sequence 1.
3) Isocitrate => 2-Oxoglutarate. Reaction R01899 (Idh, 120427450), as in step 3 of reaction sequence 1. Then: Reaction R00268 (Idh, 120427450), as in step 3 of reaction sequence 1. Alternatively: Reaction R00267 (Idh, 120427450), as in step 3 of reaction sequence 1. Alternatively: Reaction R00709 (Idh3g, 120418281, Idh3b, 120422742), as in step 3 of reaction sequence 1.
4) 2-Oxoglutarate + Enzyme N6-(lipoyl)lysine => [Dihydrolipoyllysine-residue succinyltransferase] S-succinyldihydrolipoyllysine. 2-Oxoglutarate + Thiamin diphosphate <=> 3-Carboxy-1-hydroxypropyl-ThPP + CO2 (R00621, EC 1.2.4.2). Catalysed by 2-oxoglutarate dehydrogenase E1 component: 120430316. Then: 3-Carboxy-1-hydroxypropyl-ThPP + Enzyme N6-(lipoyl)lysine <=> [Dihydrolipoyllysine-residue succinyltransferase] S-succinyldihydrolipoyllysine + Thiamin diphosphate (R03316, EC 1.2.4.2). Catalysed by 2-oxoglutarate dehydrogenase E1 component: 120430316. Alternatively: 2-Oxoglutarate + Enzyme N6-(lipoyl)lysine <=> [Dihydrolipoyllysine-residue succinyltransferase] S-succinyldihydrolipoyllysine + CO2 (R01700, EC 1.2.4.2). Catalysed by 2-oxoglutarate dehydrogenase E1 component: 120430316.
5) [Dihydrolipoyllysine-residue succinyltransferase] S-succinyldihydrolipoyllysine <=> Succinyl-CoA + Enzyme N6-(dihydrolipoyl)lysine. Succinyl-CoA + Enzyme N6-(dihydrolipoyl)lysine <=> CoA + [Dihydrolipoyllysine-residue succinyltransferase] S-succinyldihydrolipoyllysine (R02570, EC 2.3.1.61). Catalysed by 2-oxoglutarate dehydrogenase E2 component (dihydrolipoamide succinyltransferase): 120425504.
6) Enzyme N6-(dihydrolipoyl)lysine <=> Enzyme N6-(lipoyl)lysine. Reaction R07618 (120416989), as in step 4 of reaction sequence 2.
7) Succinyl-CoA <=> Succinate. GTP + Succinate + CoA <=> GDP + Orthophosphate + Succinyl-CoA (R00432, EC 6.2.1.4). Catalysed by succinyl-CoA synthetase beta subunit: ScsbetaA (120425130), ScsbetaG (120425428). Alternatively: ITP + Succinate + CoA <=> IDP + Orthophosphate + Succinyl-CoA (R00727, EC 6.2.1.4). Catalysed by succinyl-CoA synthetase beta subunit: ScsbetaA, ScsbetaG.
8) Succinate <=> Fumarate. Quinone + Succinate <=> Hydroquinone + Fumarate (R02164, EC 1.3.5.1). Catalysed by succinate dehydrogenase (ubiquinone) flavoprotein subunit: 120424290; succinate dehydrogenase (ubiquinone) iron-sulfur subunit: SdhB (120423501); succinate dehydrogenase (ubiquinone) cytochrome b560 subunit: 120425282; succinate dehydrogenase (ubiquinone) membrane anchor subunit: 120428376, SdhD (120422094).
9) Fumarate <=> (S)-Malate. (S)-Malate <=> Fumarate + H2O (R01082, EC 4.2.1.2). Catalysed by fumarate hydratase, class II: 120414363.
10) (S)-Malate <=> Oxaloacetate. (S)-Malate + NAD+ <=> Oxaloacetate + NADH + H+ (R00342, EC 1.1.1.37). Catalysed by malate dehydrogenase: Mdh1 (120419078); malate dehydrogenase: Mdh2 (120414329).

Further reactions:
* Acetyl-CoA + Oxaloacetate <=> Citrate. ATP + Citrate + CoA <=> ADP + Orthophosphate + Acetyl-CoA + Oxaloacetate (R00352, EC 2.3.3.8). Catalysed by ATP citrate (pro-S)-lyase: 120428532, 120431973.
* Oxaloacetate => Phosphoenolpyruvate. GTP + Oxaloacetate <=> GDP + Phosphoenolpyruvate + CO2 (R00431, EC 4.1.1.32). Catalysed by phosphoenolpyruvate carboxykinase (GTP): 120417114, 120417115, 120417116.
* Oxaloacetate => Phosphoenolpyruvate. ITP + Oxaloacetate <=> IDP + Phosphoenolpyruvate + CO2 (R00726, EC 4.1.1.32). Catalysed by phosphoenolpyruvate carboxykinase (GTP): 120417114, 120417115, 120417116.
* Pyruvate => Oxaloacetate. ATP + Pyruvate + HCO3- <=> ADP + Orthophosphate + Oxaloacetate (R00344, EC 6.4.1.1). Catalysed by pyruvate carboxylase: PCB (120421367).

The pathway described above: Citrate cycle (TCA cycle) - Culex pipiens pallens (northern house mosquito)
KEGG pathway cpii00020
Class: Metabolism > Carbohydrate metabolism

Modules complete in this genome:
* Citrate cycle, first carbon oxidation, oxaloacetate => 2-oxoglutarate (M00010)
* Gluconeogenesis, oxaloacetate => fructose-6P (M00003)
* Pyruvate oxidation, pyruvate => acetyl-CoA (M00307)
